Steroid degradation - Marinomonas arctica
KEGG pathway mard00984
Organism: Marinomonas arctica (Prokaryotes > Bacteria > other Gammaproteobacteria > Marinomonas)
Projected from a reference pathway through KEGG orthologs, so not all of it need apply to this organism.
Class: Metabolism > Xenobiotics biodegradation and metabolism

## Reactions
- 3-[(3aS,4S,5R,7aS)-5-Hydroxy-7a-methyl-1-oxooctahydro-1H-inden-4-yl]-3-oxopropanoyl-CoA => Acetyl-CoA + (3aS,4S,5R,7aS)-5-Hydroxy-7a-methyl-1-oxooctahydro-1H-indene-4-carboxyl-CoA. 3-[(3aS,4S,5R,7aS)-5-Hydroxy-7a-methyl-1-oxooctahydro-1H-inden-4-yl]-3-oxopropanoyl-CoA + CoA <=> (3aS,4S,5R,7aS)-5-Hydroxy-7a-methyl-1-oxooctahydro-1H-indene-4-carboxyl-CoA + Acetyl-CoA (R13479, EC 2.3.1.16). Catalysed by acetyl-CoA acyltransferase: fadA (IBG28_13670).
- 9-Carboxy-6-methyl-3,7-dioxononanoyl-CoA => Acetyl-CoA + 7-Carboxy-4-methyl-5-oxoheptanoyl-CoA. 9-Carboxy-6-methyl-3,7-dioxononanoyl-CoA + CoA <=> 7-Carboxy-4-methyl-5-oxoheptanoyl-CoA + Acetyl-CoA (R13483, EC 2.3.1.16). Catalysed by acetyl-CoA acyltransferase: fadA.
- 3,24-Dioxocholest-4-en-26-oyl-CoA => Propanoyl-CoA + 3-Oxochol-4-en-24-oyl-CoA. 3,24-Dioxocholest-4-en-26-oyl-CoA + CoA <=> 3-Oxochol-4-en-24-oyl-CoA + Propanoyl-CoA (R13467, EC 2.3.1.16). Catalysed by acetyl-CoA acyltransferase: fadA.
- 3,22-Dioxochol-4-en-24-oyl-CoA => Acetyl-CoA + 3-Oxopregnene-20-carboxyl-CoA. 3,22-Dioxochol-4-en-24-oyl-CoA + CoA <=> 3-Oxopregnene-20-carboxyl-CoA + Acetyl-CoA (R13471, EC 2.3.1.16). Catalysed by acetyl-CoA acyltransferase: fadA.
